Pathway: Biosynthesis of unsaturated fatty acids - Rhodococcus globerulus
KEGG pathway rgo01040
Organism: Rhodococcus globerulus (Prokaryotes > Bacteria > Actinomycetota > Rhodococcus)
Derived from the reference map by orthology, which does not show that the pathway is active here.
Class: Metabolism > Lipid metabolism

Reactions:
  (6Z,9Z,12Z,15Z,18Z,21Z)-Tetracosahexaenoyl-CoA => (2E,6Z,9Z,12Z,15Z,18Z,21Z)-Tetracosaheptaenoyl-CoA. (6Z,9Z,12Z,15Z,18Z,21Z)-Tetracosahexaenoyl-CoA + Oxygen <=> (2E,6Z,9Z,12Z,15Z,18Z,21Z)-Tetracosaheptaenoyl-CoA + Hydrogen peroxide (R07934, EC 1.3.3.6). Catalysed by acyl-CoA oxidase: KYT97_10300.
  (6Z,9Z,12Z,15Z,18Z)-Tetracosapentaenoyl-CoA => (2E,6Z,9Z,12Z,15Z,18Z)-Tetracosahexaenoyl-CoA. (6Z,9Z,12Z,15Z,18Z)-Tetracosapentaenoyl-CoA + Oxygen <=> (2E,6Z,9Z,12Z,15Z,18Z)-Tetracosahexaenoyl-CoA + Hydrogen peroxide (R07950, EC 1.3.3.6). Catalysed by acyl-CoA oxidase: KYT97_10300.
  Palmitoyl-CoA => Hexadecanoic acid. Palmitoyl-CoA + H2O <=> CoA + Hexadecanoic acid (R01274, EC 3.1.2.20). Catalysed by acyl-CoA thioesterase II: KYT97_02355, KYT97_02365, KYT97_05500, KYT97_14210, KYT97_15255, KYT97_17355, KYT97_23680.
  Octadecanoyl-[acyl-carrier protein] => Oleoyl-[acyl-carrier protein]. Octadecanoyl-[acyl-carrier protein] + 2 Reduced ferredoxin + Oxygen + 2 H+ <=> Oleoyl-[acyl-carrier protein] + 2 Oxidized ferredoxin + 2 H2O (R03370, EC 1.14.19.2). Catalysed by acyl-[acyl-carrier protein] desaturase: KYT97_25140.
  Links Stearoyl-CoA and Oleoyl-CoA. Stearoyl-CoA + NADPH + H+ + Oxygen <=> Oleoyl-CoA + NADP+ + 2 H2O (R12048, EC 1.14.19.-). Catalysed by NADPH-dependent stearoyl-CoA 9-desaturase: KYT97_07660, KYT97_07665, KYT97_12370, KYT97_14860, KYT97_26420; stearoyl-CoA 9-desaturase NADPH oxidoreductase: KYT97_07670, KYT97_26425.
